Pentose and glucuronate interconversion in Phyllobacterium myrsinacearum

Class: Carbohydrate metabolism. Proteins placed by automatic annotation (unreviewed entries).

Member: glucuronate isomerase (EC 5.3.1.12). Genes: uxaC (FHW16_001458, A0A839EJW5)
  D-glucuronate = D-fructuronate [RHEA:13049]
  aldehydo-D-galacturonate = keto-D-tagaturonate [RHEA:27702]
Member: mannonate dehydratase (EC 4.2.1.8). Genes: uxuA (C5750_11710, A0A2S9JIY6), uxuA (FHW16_001460, A0A839EHD1), FHW16_003404 (A0A839ENA8)
  D-mannonate = 2-dehydro-3-deoxy-D-gluconate + H2O [RHEA:20097]
Member: glucuronate isomerase (EC 5.3.1.12). Genes: uxaC (C5750_11700, A0A2S9JJ11)
  aldehydo-D-galacturonate = keto-D-tagaturonate [RHEA:27702]
  D-glucuronate = D-fructuronate [RHEA:13049]
